Organism: Rubripirellula amarantea. Proteins placed by automatic annotation (unreviewed entries).

Sub-pathway: (R)-pantoate from 3-methyl-2-oxobutanoate
Step 1 of 2: 3-methyl-2-oxobutanoate hydroxymethyltransferase (EC 2.1.2.11). Genes: panB_2 (Pla22_28230, A0A5C5WX32)
  (6R)-5,10-methylene-5,6,7,8-tetrahydrofolate + 3-methyl-2-oxobutanoate + H2O = 2-dehydropantoate + (6S)-5,6,7,8-tetrahydrofolate [RHEA:11824]
Step 2 of 2: 2-dehydropantoate 2-reductase (EC 1.1.1.169). Genes: Pla22_34220 (A0A5C5WKQ6)
  (R)-pantoate + NADP(+) = 2-dehydropantoate + NADPH + H(+) [RHEA:16233]

Sub-pathway: (R)-pantothenate from (R)-pantoate and beta-alanine
Step 1 of 1: pantoate--beta-alanine ligase (AMP-forming) (EC 6.3.2.1). Genes: panC (Pla22_39620, A0A5C5WLY8)
  (R)-pantoate + beta-alanine + ATP = (R)-pantothenate + AMP + diphosphate + H(+) [RHEA:10912]

Pathway: (R)-pantothenate biosynthesis (cofactor biosynthesis) in Rubripirellula amarantea.
